Arginine and proline metabolism in Lachnospiraceae nov ERR1203952
Subsystem of AGORA2 Lachnospiraceae nov ERR1203952, a genome-scale metabolic model of Lachnospiraceae nov ERR1203952, version 2.01. It holds 12 reactions and 16 genes.
Reactions are grouped by the subsystem they have in other AGORA2 strains.

reaction | equation | compartment | EC | gene rule | PMID
5-deoxyadenosine nuclosidase | 5-Deoxyadenosine + H2O -> 5-deoxyribose + Adenine | cytoplasm | - | - | -
acetylornithine transaminase | N(2)-acetyl-L-ornithine + 2-Oxoglutarate <-> 2-acetamido-5-oxopentanoate + L-glutamate | cytoplasm | 2.6.1.11 | ERR1203952.contigs.RAST.CDS.3496 | -
glutamate 5-kinase | ATP + L-glutamate -> ADP + L-Glutamate 5-phosphate | cytoplasm | 2.7.2.11 | ERR1203952.contigs.RAST.CDS.1859 | -
Glutamate-5-semialdehyde dehydrogenase, reversible | L-Glutamate 5-phosphate + H+ + NADPH <-> L-Glutamate 5-semialdehyde + NADP+ + phosphate | cytoplasm | 1.2.1.41 | ERR1203952.contigs.RAST.CDS.1862 | -
ornithine transacetylase | N(2)-acetyl-L-ornithine + L-glutamate <-> N-acetyl-L-glutamate(2-) + Ornithine | cytoplasm | 2.3.1.35 | ERR1203952.contigs.RAST.CDS.3498 | -
acetylglutamate kinase | N-acetyl-L-glutamate(2-) + ATP -> N-acetyl-L-gamma-glutamyl phosphate(3-) + ADP | cytoplasm | 2.7.2.8 | ERR1203952.contigs.RAST.CDS.3497 | -
arginine decarboxylase | L-arginine + H+ -> agmatinium(2+) + CO2 | cytoplasm | 4.1.1.19 | ERR1203952.contigs.RAST.CDS.1535 or ERR1203952.contigs.RAST.CDS.311 | -
L-Erythro-4-Hydroxyglutamate:2-Oxoglutarate Aminotransferase | 2-Oxoglutarate + erythro-4-hydroxy-L-glutamate(1-) -> 4-hydroxy-2-oxoglutarate(2-) + L-glutamate | cytoplasm | 2.6.1.1 | ERR1203952.contigs.RAST.CDS.2206 or ERR1203952.contigs.RAST.CDS.2444 or ERR1203952.contigs.RAST.CDS.2857 or ERR1203952.contigs.RAST.CDS.2597 or ERR1203952.contigs.RAST.CDS.2071 | -
2-dehydro-3-deoxy-phosphogluconate aldolase | 4-hydroxy-2-oxoglutarate(2-) <-> glyoxylate + Pyruvate | cytoplasm | 4.1.2.14 | (ERR1203952.contigs.RAST.CDS.1527 or ERR1203952.contigs.RAST.CDS.1533) and (ERR1203952.contigs.RAST.CDS.1527 or ERR1203952.contigs.RAST.CDS.1533) | -
methylthioadenosine nucleosidase | 5-Methylthioadenosine + H2O -> 5-Methylthio-D-ribose + Adenine | cytoplasm | 3.2.2.16 | ERR1203952.contigs.RAST.CDS.3393 and ERR1203952.contigs.RAST.CDS.3393 | -
L-ProlineNADP+ 5-oxidoreductase | NADP+ + L-proline <-> 1-Pyrroline-5-carboxylate + 2 H+ + NADPH | cytoplasm | 1.5.1.2 | ERR1203952.contigs.RAST.CDS.2640 | -
L-ProlineNAD+ 5-Oxidoreductase | NAD+ + L-proline -> 1-Pyrroline-5-carboxylate + 2 H+ + NADH | cytoplasm | 1.5.1.2, 1.5.99.8 | ERR1203952.contigs.RAST.CDS.2640 | -

Genes: ERR1203952.contigs.RAST.CDS.3497, ERR1203952.contigs.RAST.CDS.3496, ERR1203952.contigs.RAST.CDS.1535, ERR1203952.contigs.RAST.CDS.311, ERR1203952.contigs.RAST.CDS.1527, ERR1203952.contigs.RAST.CDS.1533, ERR1203952.contigs.RAST.CDS.2206, ERR1203952.contigs.RAST.CDS.2444, ERR1203952.contigs.RAST.CDS.2857, ERR1203952.contigs.RAST.CDS.2597, ERR1203952.contigs.RAST.CDS.2071, ERR1203952.contigs.RAST.CDS.1862, ERR1203952.contigs.RAST.CDS.1859, ERR1203952.contigs.RAST.CDS.3393, ERR1203952.contigs.RAST.CDS.3498, ERR1203952.contigs.RAST.CDS.2640